Organism: Nocardioides cavernae. Proteins placed by automatic annotation (unreviewed entries).

Sub-pathway: (R)-pantoate from 3-methyl-2-oxobutanoate
Step 1 of 2: 3-methyl-2-oxobutanoate hydroxymethyltransferase (EC 2.1.2.11). Genes: panB (F4692_003686, A0A7Y9H6E1)
  (6R)-5,10-methylene-5,6,7,8-tetrahydrofolate + 3-methyl-2-oxobutanoate + H2O = 2-dehydropantoate + (6S)-5,6,7,8-tetrahydrofolate [RHEA:11824]

Sub-pathway: beta-alanine from L-aspartate
Step 1 of 1: aspartate 1-decarboxylase (EC 4.1.1.11). Genes: panD (F4692_001987, A0A7Y9KRS7)
  L-aspartate + H(+) = beta-alanine + CO2 [RHEA:19497]

Sub-pathway: (R)-pantothenate from (R)-pantoate and beta-alanine
Step 1 of 1: pantoate--beta-alanine ligase (AMP-forming) (EC 6.3.2.1). Genes: panC (F4692_001986, A0A7Y9KTH1)
  (R)-pantoate + beta-alanine + ATP = (R)-pantothenate + AMP + diphosphate + H(+) [RHEA:10912]

Pathway: (R)-pantothenate biosynthesis (cofactor biosynthesis) in Nocardioides cavernae.
